Phosphatidylglycerol biosynthesis in Monilinia vaccinii-corymbosi

Class: Phospholipid metabolism. Proteins placed by automatic annotation (unreviewed entries).

Sub-pathway: phosphatidylglycerol from CDP-diacylglycerol
Step 1 of 2: CDP-diacylglycerol--glycerol-3-phosphate 1-phosphatidyltransferase (EC 2.7.8.5). Genes: DSL72_008432 (A0A8A3PJQ0)
  a CDP-1,2-diacyl-sn-glycerol + sn-glycerol 3-phosphate = a 1,2-diacyl-sn-glycero-3-phospho-(1'-sn-glycero-3'-phosphate) + CMP + H(+) [RHEA:12593]
